Pathway: Tryptophan metabolism - Pseudomonas nanhaiensis
KEGG pathway pnn00380
Organism: Pseudomonas nanhaiensis (Prokaryotes > Bacteria > other Gammaproteobacteria > Halopseudomonas)
Genes are placed on KEGG's reference pathway by orthology. The organism may not use every step.
Only part of this genome's gene assignments is listed here.
Class: Metabolism > Amino acid metabolism

[Reactions]
  3-Hydroxyanthranilate => Cinnavalininate. 2 3-Hydroxyanthranilate + 4 Oxygen <=> Cinnavalininate + 2 Superoxide + 2 Hydrogen peroxide + 2 H+ (R02670, EC 1.11.1.21, 1.11.1.6). Catalysed by catalase: KEM63_11140, KEM63_15275; catalase-peroxidase: katG (KEM63_06630).
  Indole-3-acetaldehyde => Indole-3-acetate. Indole-3-acetaldehyde + NAD+ + H2O <=> Indole-3-acetate + NADH + H+ (R02678, EC 1.2.1.3). Catalysed by aldehyde dehydrogenase (NAD+): KEM63_07855.
  (Indol-3-yl)acetamide => Indole-3-acetate. (Indol-3-yl)acetamide + H2O <=> Indole-3-acetate + Ammonia (R03096, EC 3.5.1.4). Catalysed by amidase: KEM63_03520, KEM63_15585.
  2-Oxoadipate => Glutaryl-CoA. 2-Oxoadipate + CoA + NAD+ <=> Glutaryl-CoA + CO2 + NADH + H+ (R01933, EC 1.2.1.-). Catalysed by dihydrolipoyl dehydrogenase: lpdA (KEM63_06085); 2-oxoglutarate dehydrogenase E2 component (dihydrolipoamide succinyltransferase): odhB (KEM63_06080).
  Glutaryl-CoA => Crotonoyl-CoA. Glutaryl-CoA + Electron-transferring flavoprotein <=> Crotonoyl-CoA + Reduced electron-transferring flavoprotein + CO2 (R02488, EC 1.3.8.6). Catalysed by glutaryl-CoA dehydrogenase: KEM63_02015.
  Crotonoyl-CoA => (S)-3-Hydroxybutanoyl-CoA. (S)-3-Hydroxybutanoyl-CoA <=> Crotonoyl-CoA + H2O (R03026, EC 4.2.1.17). Catalysed by 3-hydroxyacyl-CoA dehydrogenase / enoyl-CoA hydratase / 3-hydroxybutyryl-CoA epimerase / enoyl-CoA isomerase: fadB (KEM63_09130).
  (S)-3-Hydroxybutanoyl-CoA => Acetoacetyl-CoA. (S)-3-Hydroxybutanoyl-CoA + NAD+ <=> Acetoacetyl-CoA + NADH + H+ (R01975, EC 1.1.1.35). Catalysed by 3-hydroxyacyl-CoA dehydrogenase / enoyl-CoA hydratase / 3-hydroxybutyryl-CoA epimerase / enoyl-CoA isomerase: fadB.
  Acetoacetyl-CoA => Acetyl-CoA. 2 Acetyl-CoA <=> CoA + Acetoacetyl-CoA (R00238, EC 2.3.1.9). Catalysed by acetyl-CoA C-acetyltransferase: KEM63_02830, KEM63_05435, bktB (KEM63_08350), KEM63_14395.
  5-Hydroxyindoleacetaldehyde => 5-Hydroxyindoleacetate. 5-Hydroxyindoleacetaldehyde + NAD+ + H2O <=> 5-Hydroxyindoleacetate + H+ + NADH (R04903, EC 1.2.1.3). Catalysed by aldehyde dehydrogenase (NAD+): KEM63_07855.
